Glutamate metabolism in Lentzea albidocapillata NRRL B 24057
Subsystem of EMBL GEMs Lentzea albidocapillata NRRL B 24057, a genome-scale metabolic model of Lentzea albidocapillata NRRL B 24057. It holds 6 reactions and 11 genes.
The model file names no subsystems; reactions are grouped by the subsystem or pathway that their identifiers have in BiGG, VMH, KEGG or MetaCyc, so a group may be only a fragment of its pathway.

1. Glutaminase, EC 6.3.5.5
   L-Glutamine + H2O → L-Glutamate + Ammonium  (periplasm)
   Genes: WP_030479278.1

2. Glutamine synthetase, EC 6.3.1.2
   ATP + L-Glutamate + Ammonium → ADP + L-Glutamine + H+ + Phosphate  (cytosol)
   Genes: WP_051771729.1 or (WP_030478026.1 and WP_030479491.1 and WP_030481022.1 and WP_030481538.1)

3. Glutaminase, EC 6.3.5.5
   L-Glutamine + H2O → L-Glutamate + Ammonium  (cytosol)
   Genes: WP_030475137.1

4. Glutamate dehydrogenase  NAD, EC 1.4.1.4
   L-Glutamate + H2O + NAD+ → 2-Oxoglutarate + H+ + NADH + Ammonium  (cytosol)
   Genes: WP_030476876.1 or WP_030479328.1

5. Glutamate dehydrogenase (NADP), EC 1.4.1.4
   L-Glutamate + H2O + NADP+ ⇌ 2-Oxoglutarate + H+ + NADPH + Ammonium  (cytosol)
   Genes: WP_030476876.1

6. Glutamate synthase (NADPH), EC 1.4.1.13
   2-Oxoglutarate + L-Glutamine + H+ + NADPH → 2 L-Glutamate + NADP+  (cytosol)
   Genes: WP_030477010.1 and WP_030477011.1